Pathway: Xylene degradation - Kocuria rhizophila
KEGG pathway krh00622
Organism: Kocuria rhizophila (Prokaryotes > Bacteria > Actinomycetota > Kocuria)
Derived from the reference map by orthology, which does not show that the pathway is active here.
Class: Metabolism > Xenobiotics biodegradation and metabolism

## Reactions
- 4-Methylcatechol => 2-Hydroxy-5-methyl-cis,cis-muconic semialdehyde. 4-Methylcatechol + Oxygen <=> 2-Hydroxy-5-methyl-cis,cis-muconic semialdehyde (R05295, EC 1.13.11.2). Catalysed by catechol 2,3-dioxygenase: KRH_19920.
- 2,3-Dihydroxytoluene => 2-Hydroxy-6-keto-2,4-heptadienoate. 2,3-Dihydroxytoluene + Oxygen <=> 2-Hydroxy-6-keto-2,4-heptadienoate (R04089, EC 1.13.11.2). Catalysed by catechol 2,3-dioxygenase: KRH_19920.
